Pathway: Protein processing in endoplasmic reticulum - Tuwongella immobilis
KEGG pathway tim04141
Organism: Tuwongella immobilis (Prokaryotes > Bacteria > Planctomycetota > Tuwongella)
Projected from a reference pathway through KEGG orthologs, so not all of it need apply to this organism.
Only part of this genome's gene assignments is listed here.
Class: Genetic Information Processing > Folding, sorting and degradation

Genes:
GMBLW1_16830: Heat shock protein, HSP20 OS=Rhodopirellula maiorica SM1 GN=RMSM_05792 PE=3 SV=1: HSP20 [K13993]
